Tetrahydrofolate interconversion in Fusarium culmorum

Class: One-carbon metabolism. Proteins placed by automatic annotation (unreviewed entries).

Member: glycine hydroxymethyltransferase (EC 2.1.2.1). Genes: FCULG_00009851 (A0A2T4GI25), FCULG_00001741 (A0A2T4GNN4), FCULG_00002033 (A0A2T4GPN0)
  (6R)-5,10-methylene-5,6,7,8-tetrahydrofolate + glycine + H2O = (6S)-5,6,7,8-tetrahydrofolate + L-serine [RHEA:15481]
Other members. Genes: FCULG_00010170 (A0A2T4GDA3), FCULG_00008211 (A0A2T4H1K5)
